Necroptosis - Dermochelys coriacea (leatherback sea turtle)
KEGG pathway dcc04217
Organism: Dermochelys coriacea (leatherback sea turtle) (Eukaryotes > Animals > Reptiles > Testudines)
Projected from a reference pathway through KEGG orthologs, so not all of it need apply to this organism.
Class: Cellular Processes > Cell growth and death

Necroptosis is a programmed form of necrosis. It can be initiated by different stimuli, such as tumor necrosis factor (TNF), TNF-related apoptosis-inducing ligand (TRAIL), Fas ligand (FasL), interferon (IFN), LPS, viral DNA or RNA, DNA-damage agent and requires the kinase activity of receptor-interacting protein 1 (RIPK1) and RIPK3. Its execution involves ROS generation, calcium overload, the opening of the mitochondrial permeability transition pore, mitochondrial fission, inflammatory response and chromatinolysis. Necroptosis participates in many pathogenesis of diseases, including neurological diseases, retinal disorders, acute kidney injury, inflammatory diseases and microbial infections.

Interactions and regulation (reference wiring, genes placed by orthology)
* TNF activates TNFRSF1A.
* TNFRSF1A activates TRADD.
* TRADD binds TRAF2/TRAF5/119842911 [TRAF2] and RIPK1.
* TRAF2/TRAF5/119842911 [TRAF2] binds the complex of XIAP/119859759 [BIRC2_3] + RBCK1/RNF31/119850834 [RBCK1].
* The complex of XIAP/119859759 [BIRC2_3] + RBCK1/RNF31/119850834 [RBCK1] inhibits RIPK1 by ubiquitination.
* TNFSF10 activates 119848738 [TNFRSF10A_B].
* 119848738 [TNFRSF10A_B] activates RIPK1.
* RBCK1/RNF31/119850834 [RBCK1] binds XIAP/119859759 [BIRC2_3] and SPATA2L/SPATA2.
* SPATA2L/SPATA2 activates CYLD/119842401 [CYLD]/119851449 [CYLD].
* CYLD/119842401 [CYLD]/119851449 [CYLD] activates RIPK1.
* RIPK1 activates RIPK3 by phosphorylation.
* RIPK3 activates CYBB.
* RIPK3 activates CAMK2B group (CAMK2B, CAMK2D, CAMK2G, CAMK2A), GLUD1/119860587 [GLUD1_2], GLUL/119844311 [glnA], PYGB/PYGL/PYGM and MLKL by phosphorylation.
* RIPK3 indirectly activates Calcium cation.
* RIPK3 indirectly activates SMPD1 and MAPK10/MAPK8/MAPK9.
* CYBB activates CAMK2B group.
* CAMK2B group indirectly activates the complex of SLC25A6 group (SLC25A6, SLC25A31, SLC25A4, SLC25A5) + VDAC1/VDAC2/VDAC3 + PPID.
* MAPK10/MAPK8/MAPK9 indirectly inhibits FTL group (FTL, 119841070 [FTH1], 119841071 [FTH1], 119841072 [FTH1], 119841073 [FTH1], 119841074 [FTH1], 119841154 [FTH1], 119841161 [FTH1], 119841170 [FTH1], 119841322 [FTH1], 119841428 [FTH1], 119842048 [FTH1], 119853305 [FTH1], 119856291 [FTH1], 119857518 [FTH1], 119860978 [FTH1]).
* Calcium cation activates PLA2G4B group (PLA2G4B, PLA2G4A, 119841585 [PLA2G4], 119842223 [PLA2G4], 119857233 [PLA2G4], 119857318 [PLA2G4], 119857319 [PLA2G4], 119857320 [PLA2G4], 119857376 [PLA2G4], 119857450 [PLA2G4], 119858047 [PLA2G4]) and CAPN11/CAPN1/CAPN2.
* MLKL activates PGAM5 and 119856967 [NLRP3].
* 119856967 [NLRP3] binds the complex of 119856563 [PYCARD]/122460573 [PYCARD] + 119844751 [CASP1].
* PGAM5 activates DNM1L/119847323 [DNM1L] by dephosphorylation.
* FADD binds 119863520 [CASP8]/119863564 [CASP8].
* 119863520 [CASP8]/119863564 [CASP8] inhibits CYLD/119842401 [CYLD]/119851449 [CYLD], RIPK1 and RIPK3.
* CFLAR inhibits 119863520 [CASP8]/119863564 [CASP8].
* The complex of VDAC1/VDAC2/VDAC3 + PPID binds SLC25A6 group.
* FASLG activates FAS.
* IFNG group (IFNG, 119854558 [IFNA], 119855399 [IFNA], 119856142 [IFNA], 119856222 [IFNA], 119856313 [IFNA]) activates IFNAR1 group (IFNAR1, IFNAR2, IFNGR1, IFNGR2).
* IFNAR1 group activates JAK1 group (JAK1, JAK2, JAK3, TYK2).
* JAK1 group activates STAT1 group (STAT1, STAT2, STAT3, STAT4, STAT6, 119848910 [STAT5B], 119849086 [STAT5B]).
* STAT1 group induces expression of EIF2AK2 and RIPK1.
* RIPK1 indirectly inhibits SLC25A6 group.
* EIF2AK2 activates RIPK1.
* TLR4 activates TICAM2.
* TICAM2 activates TICAM1.
* TICAM1 activates RIPK3.
* IRF9 binds STAT1 group.
* USP21 activates RIPK1.
* SQSTM1 activates RIPK1.
* HSP90AB1/HSP90AA1 activates RIPK1 and RIPK3.
* ZBP1 activates RIPK3.
* TNFAIP3 inhibits RIPK3.
* PARP1 activates Calcium cation.
* CAPN11/CAPN1/CAPN2 activates BID.
* BID activates 119847077 [BAX]/119847078 [BAX].
* 119847077 [BAX]/119847078 [BAX] activates AIFM1.
* TLR3 activates TICAM1.
* BCL2 inhibits 119847077 [BAX]/119847078 [BAX].
* HSP90AB1/HSP90AA1 activates MLKL.
* 119841100 [H2A] group (119841100 [H2A], 119846830 [H2A], 119847197 [H2A], 119847496 [H2A], 119847513 [H2A], 119847673 [H2A], 119847808 [H2A], 119848729 [H2A], 119849686 [H2A], 119849832 [H2A], 119849862 [H2A], 119850787 [H2A], 119850963 [H2A], 119850999 [H2A], 119851016 [H2A], 119851018 [H2A], 119851022 [H2A], 119851025 [H2A], 119855207 [H2A], 119857477 [H2A], 119858594 [H2A], 119858935 [H2A], 119859821 [H2A], 119862509 [H2A]) binds the complex of AIFM1 + PPIA.
* CHMP2A group (CHMP2A, CHMP2B, CHMP4B, CHMP4C, CHMP6, VPS4A, VPS4B, CHMP1A, CHMP5, CHMP7, 119854716 [VPS24]) binds MLKL.
* MLKL activates TRPM7.
* 119844751 [CASP1] activates 119848579 [IL1B]/119848666 [IL1B].

Genes
* GLUD1 (119858284): glutamate dehydrogenase 1, mitochondrial isoform X1 [K00261; EC 1.4.1.3]
* 119860587: glutamate dehydrogenase, mitochondrial-like isoform X2 [K00261; EC 1.4.1.3]
* 119841070: ferritin heavy chain A-like isoform X1 [K00522; EC 1.16.3.1]
* 119841071: ferritin heavy chain A-like [K00522; EC 1.16.3.1]
* 119841072: ferritin heavy chain A-like [K00522; EC 1.16.3.1]
* 119841073: ferritin heavy chain A-like [K00522; EC 1.16.3.1]
* 119841074: ferritin heavy chain A [K00522; EC 1.16.3.1]
* 119841154: ferritin heavy chain A-like isoform X2 [K00522; EC 1.16.3.1]
* 119841161: ferritin heavy chain A-like isoform X1 [K00522; EC 1.16.3.1]
* 119841170: ferritin heavy chain A-like [K00522; EC 1.16.3.1]
* 119841322: ferritin heavy chain B-like [K00522; EC 1.16.3.1]
* 119841428: ferritin heavy chain A-like isoform X2 [K00522; EC 1.16.3.1]
* 119842048: LOW QUALITY PROTEIN: ferritin heavy chain-like [K00522; EC 1.16.3.1]
* FTL (119847081): ferritin light chain [K00522; EC 1.16.3.1]
* 119853305: LOW QUALITY PROTEIN: ferritin heavy chain-like [K00522; EC 1.16.3.1]
* 119856291: ferritin heavy chain-like [K00522; EC 1.16.3.1]
* 119857518: ferritin heavy chain [K00522; EC 1.16.3.1]
* 119860978: ferritin heavy chain-like [K00522; EC 1.16.3.1]
* PYGB (119853018): glycogen phosphorylase, brain form [K00688; EC 2.4.1.1]
* PYGL (119856920): glycogen phosphorylase, liver form isoform X1 [K00688; EC 2.4.1.1]
* PYGM (119858484): glycogen phosphorylase, muscle form [K00688; EC 2.4.1.1]
* CAPN11 (119853228): calpain-11 [K01367; EC 3.4.22.52]
* CAPN1 (119858430): calpain-1 catalytic subunit [K01367; EC 3.4.22.52]
* 119844751: caspase-1-like isoform X1 [K01370; EC 3.4.22.36]
* 119844311: glutamine synthetase isoform X1 [K01915; EC 6.3.1.2]
* GLUL (119860438): glutamine synthetase isoform X1 [K01915; EC 6.3.1.2]
* 119847077: apoptosis regulator BAX [K02159]
* 119847078: apoptosis regulator BAX [K02159]
* BCL2 (119851560): apoptosis regulator Bcl-2 isoform X1 [K02161]
* FADD (119857192): FAS-associated death domain protein [K02373]
* RIPK1 (119851333): receptor-interacting serine/threonine-protein kinase 1 [K02861; EC 2.7.11.1]
* TNF (119842931): tumor necrosis factor [K03156]
* TNFRSF1A (119849982): tumor necrosis factor receptor superfamily member 1A isoform X1 [K03158]
* TRADD (119841019): tumor necrosis factor receptor type 1-associated DEATH domain protein [K03171]
* 119842911: TNF receptor-associated factor 2-like isoform X1 [K03173; EC 2.3.2.27]
* TRAF2 (119844349): TNF receptor-associated factor 2 isoform X2 [K03173; EC 2.3.2.27]
* PPIA (119848796): peptidyl-prolyl cis-trans isomerase A [K03767; EC 5.2.1.8]
* CAPN2 (119852740): calpain-2 catalytic subunit [K03853; EC 3.4.22.53]
* HSP90AB1 (119852678): molecular chaperone HtpG [K04079]
* HSP90AA1 (119857056): molecular chaperone HtpG [K04079]
* FASLG (119860555): tumor necrosis factor ligand superfamily member 6 [K04389]
* FAS (119858224): tumor necrosis factor receptor superfamily member 6 isoform X1 [K04390]
* 119863520: caspase-8-like isoform X1 [K04398; EC 3.4.22.61]
* 119863564: caspase-8-like isoform X2 [K04398; EC 3.4.22.61]
* MAPK10 (119854416): mitogen-activated protein kinase 10 isoform X6 [K04440; EC 2.7.11.24]
* MAPK8 (119858546): mitogen-activated protein kinase 8 isoform X1 [K04440; EC 2.7.11.24]
* MAPK9 (119859742): mitogen-activated protein kinase 9 isoform X2 [K04440; EC 2.7.11.24]
* JAK2 (119855567): tyrosine-protein kinase JAK2 isoform X3 [K04447; EC 2.7.10.2]
* CAMK2B (119848643): calcium/calmodulin-dependent protein kinase type II subunit beta isoform X3 [K04515; EC 2.7.11.17]
* CAMK2D (119854971): calcium/calmodulin-dependent protein kinase type II subunit delta isoform X13 [K04515; EC 2.7.11.17]
* CAMK2G (119859326): calcium/calmodulin-dependent protein kinase type II subunit gamma isoform X3 [K04515; EC 2.7.11.17]
* CAMK2A (119859979): calcium/calmodulin-dependent protein kinase type II subunit alpha isoform X1 [K04515; EC 2.7.11.17]
* 119848579: interleukin 1 beta [K04519]
* 119848666: interleukin 1 beta [K04519]
* IFNG (119849774): interferon gamma [K04687]
* STAT3 (119848948): signal transducer and activator of transcription 3 isoform X2 [K04692]
* IRF9 (119841587): interferon regulatory factor 9 [K04693]
* TNFSF10 (119861691): tumor necrosis factor ligand superfamily member 10 [K04721]
* 119848738: tumor necrosis factor receptor superfamily member 10A-like isoform X4 [K04722]
* CFLAR (119863331): CASP8 and FADD-like apoptosis regulator isoform X1 [K04724]
* XIAP (119861110): E3 ubiquitin-protein ligase XIAP isoform X1 [K04725; EC 2.3.2.27]
* BID (119859706): BH3-interacting domain death agonist [K04726]
* AIFM1 (119861206): apoptosis-inducing factor 1 [K04727; EC 1.-.-.-]
* TRPM7 (119862635): transient receptor potential cation channel subfamily M member 7 isoform X1 [K04982; EC 2.7.11.1]
* IFNAR1 (119851487): interferon alpha/beta receptor 1 isoform X1 [K05130]
* IFNAR2 (119858567): interferon alpha/beta receptor 2 isoform X2 [K05131]
* IFNGR1 (119853577): interferon gamma receptor 1 isoform X1 [K05132]
* IFNGR2 (119849712): interferon gamma receptor 2 isoform X3 [K05133]
* TLR3 (119855215): toll-like receptor 3 isoform X1 [K05401]
* TICAM2 (119855679): TRIF-related adaptor molecule [K05409]
* 119854558: interferon alpha [K05414]
* 119855399: interferon alpha [K05414]
* 119856142: interferon alpha [K05414]
* 119856222: interferon alpha [K05414]
* 119856313: interferon alpha [K05414]
* TICAM1 (119848466): TIR domain-containing adapter molecule 1 [K05842]
* VDAC1 (119859615): voltage-dependent anion channel protein 1 [K05862]
* SLC25A6 (119846348): solute carrier family 25 (mitochondrial adenine nucleotide translocator), member 4/5/6/31 [K05863]
* SLC25A31 (119854579): solute carrier family 25 (mitochondrial adenine nucleotide translocator), member 4/5/6/31 [K05863]
* SLC25A4 (119854939): solute carrier family 25 (mitochondrial adenine nucleotide translocator), member 4/5/6/31 [K05863]
* SLC25A5 (119861890): solute carrier family 25 (mitochondrial adenine nucleotide translocator), member 4/5/6/31 [K05863]
* PPID (119854509): peptidyl-prolyl cis-trans isomerase D isoform X1 [K05864; EC 5.2.1.8]
* CYLD (119841102): ubiquitin carboxyl-terminal hydrolase CYLD isoform X1 [K08601; EC 3.4.19.12]
* 119842401: LOW QUALITY PROTEIN: ubiquitin carboxyl-terminal hydrolase CYLD-like [K08601; EC 3.4.19.12]
* 119851449: ubiquitin carboxyl-terminal hydrolase CYLD-like [K08601; EC 3.4.19.12]
* RIPK3 (119841926): receptor-interacting serine/threonine-protein kinase 3 isoform X1 [K08847; EC 2.7.11.1]
* MLKL (119841218): mixed lineage kinase domain-like protein [K08849; EC 2.7.11.1]
* TRAF5 (119852706): TNF receptor-associated factor 5 isoform X1 [K09849]
* TLR4 (119844229): toll-like receptor 4 [K10160]
* RBCK1 (119842212): ranBP-type and C3HC4-type zinc finger-containing protein 1 isoform X1 [K10630; EC 2.3.2.31]
* 119850834: ranBP-type and C3HC4-type zinc finger-containing protein 1-like isoform X1 [K10630; EC 2.3.2.31]
* HMGB1 (119858780): high mobility group protein B1 isoform X2 [K10802]
* JAK1 (119860825): tyrosine-protein kinase JAK1 isoform X1 [K11217; EC 2.7.10.2]
* JAK3 (119848386): tyrosine-protein kinase JAK3 isoform X1 [K11218; EC 2.7.10.2]
* TYK2 (119845813): non-receptor tyrosine-protein kinase TYK2 isoform X3 [K11219; EC 2.7.10.2]
* STAT1 (119863823): signal transducer and activator of transcription 1-alpha/beta isoform X3 [K11220]
* STAT2 (119845671): signal transducer and activator of transcription 2 isoform X1 [K11221]
* STAT4 (119863417): signal transducer and activator of transcription 4 isoform X1 [K11222]
* 119848910: LOW QUALITY PROTEIN: signal transducer and activator of transcription 5B-like [K11224]
* 119849086: signal transducer and activator of transcription 5B-like isoform X1 [K11224]
* STAT6 (119845934): signal transducer and activator of transcription 6 isoform X1 [K11225]
* 119841100: histone H2A.J [K11251]
* 119846830: histone H2A [K11251]
* 119847197: histone H2A.J-like isoform X1 [K11251]
* 119847496: histone H2A.J-like [K11251]
* 119847513: histone H2A.J-like [K11251]
* 119847673: histone H2A-beta, sperm-like [K11251]
* 119847808: histone H2A.J-like [K11251]
* 119848729: histone H2A.V [K11251]
* 119849686: histone H2A, sperm-like [K11251]
* 119849832: late histone H2A.2.2-like [K11251]
* 119849862: late histone H2A.2.2-like [K11251]
* 119850787: histone H2A-like [K11251]
* 119850963: histone H2A.J-like [K11251]
* 119850999: histone H2A.J [K11251]
* 119851016: histone H2A.J [K11251]
* 119851018: histone H2A.J [K11251]
* 119851022: histone H2A.J [K11251]
* 119851025: histone H2A.J [K11251]
* 119855207: histone H2A.Z isoform X1 [K11251]
* 119857477: late histone H2A.1-like isoform X1 [K11251]
* 119858594: histone H2A [K11251]
* 119858935: core histone macro-H2A.2 isoform X2 [K11251]
* 119859821: core histone macro-H2A.1 isoform X1 [K11251]
* 119862509: histone H2A type 2-C-like [K11251]
* TNFAIP3 (119853238): tumor necrosis factor alpha-induced protein 3 isoform X2 [K11859; EC 3.4.19.12]
* RNF31 (119841586): LOW QUALITY PROTEIN: E3 ubiquitin-protein ligase RNF31 [K11974; EC 2.3.2.31]
* CHMP2A (119846937): charged multivesicular body protein 2a [K12191]
* CHMP2B (119849763): charged multivesicular body protein 2b isoform X1 [K12192]
* 119854716: charged multivesicular body protein 3 isoform X3 [K12193]
* CHMP4B (119842267): charged multivesicular body protein 4b isoform X1 [K12194]
* CHMP6 (119843138): charged multivesicular body protein 6 [K12195]
* VPS4A (119841311): vacuolar protein sorting-associated protein 4A isoform X2 [K12196]
* VPS4B (119851266): vacuolar protein sorting-associated protein 4B isoform X1 [K12196]
* CHMP1A (119841368): charged multivesicular body protein 1a [K12197]
* CHMP5 (119851546): charged multivesicular body protein 5 [K12198]
* SMPD1 (119859009): sphingomyelin phosphodiesterase [K12350; EC 3.1.4.12]
* 119856563: apoptosis-associated speck-like protein containing a CARD isoform X2 [K12799]
* 122460573: apoptosis-associated speck-like protein containing a CARD [K12799]
* 119856967: NACHT, LRR and PYD domains-containing protein 3 [K12800]
* ZBP1 (119842408): Z-DNA binding protein 1 [K12965]
* SQSTM1 (119859881): sequestosome 1 [K14381]
* VDAC2 (119858568): voltage-dependent anion channel protein 2 [K15040]
* VDAC3 (122455374): voltage-dependent anion channel protein 3 [K15041]
* CHMP7 (119848737): charged multivesicular body protein 7 isoform X2 [K15053]
* PGAM5 (122456837): serine/threonine-protein phosphatase PGAM5, mitochondrial [K15637; EC 3.1.3.16]
* 119859759: inhibitor of apoptosis protein-like [K16060]
* EIF2AK2 (119853864): interferon-induced, double-stranded RNA-activated protein kinase isoform X1 [K16195; EC 2.7.11.1]
* 119841585: cytosolic phospholipase A2 gamma-like isoform X4 [K16342; EC 3.1.1.4]
* 119842223: LOW QUALITY PROTEIN: cytosolic phospholipase A2 gamma-like [K16342; EC 3.1.1.4]
* 119857233: cytosolic phospholipase A2 epsilon-like [K16342; EC 3.1.1.4]
* 119857318: cytosolic phospholipase A2 zeta-like [K16342; EC 3.1.1.4]
* 119857319: cytosolic phospholipase A2 epsilon-like [K16342; EC 3.1.1.4]
* 119857320: cytosolic phospholipase A2 epsilon-like [K16342; EC 3.1.1.4]
* PLA2G4B (119857322): cytosolic phospholipase A2 beta [K16342; EC 3.1.1.4]
* 119857376: cytosolic phospholipase A2 epsilon-like [K16342; EC 3.1.1.4]
* 119857450: cytosolic phospholipase A2 zeta-like [K16342; EC 3.1.1.4]
* 119858047: cytosolic phospholipase A2 epsilon-like isoform X1 [K16342; EC 3.1.1.4]
* PLA2G4A (119860755): cytosolic phospholipase A2 isoform X1 [K16342; EC 3.1.1.4]
* 119847323: dynamin-1-like protein isoform X1 [K17065; EC 3.6.5.5]
* DNM1L (119848179): dynamin-1-like protein isoform X2 [K17065; EC 3.6.5.5]
* SPATA2L (119841052): spermatogenesis-associated protein 2 [K17595]
* SPATA2 (119842004): spermatogenesis-associated protein 2 [K17595]
* CYBB (119842815): NADPH oxidase 2 [K21421; EC 1.-.-.-]
* USP21 (119847966): ubiquitin carboxyl-terminal hydrolase 21 isoform X2 [K21634; EC 3.4.19.12]
* PARP1 (119852803): poly [ADP-ribose] polymerase 1 isoform X1 [K24070; EC 2.4.2.30]
* CHMP4C (119852160): LOW QUALITY PROTEIN: charged multivesicular body protein 4c [K24782]
